# Chlorocyclohexane and chlorobenzene degradation - Priestia flexa
KEGG pathway bfx00361
Organism: Priestia flexa (Prokaryotes > Bacteria > Bacilli > Priestia)
Derived from the reference map by orthology, which does not show that the pathway is active here.
Class: Metabolism > Xenobiotics biodegradation and metabolism

Reactions:
Chloroacetic acid => Glycolate. Chloroacetic acid + H2O <=> Glycolate + Hydrochloric acid (R05287, EC 3.8.1.2). Catalysed by 2-haloacid dehalogenase: BC359_15805.
4-Chlorocatechol => 5-Chloro-2-hydroxymuconic semialdehyde. 4-Chlorocatechol + Oxygen <=> 5-Chloro-2-hydroxymuconic semialdehyde (R05406, EC 1.13.11.2). Catalysed by catechol 2,3-dioxygenase: BC359_08145.
